Galactose metabolism in Planctomicrobium piriforme

Class: Carbohydrate metabolism. Proteins placed by automatic annotation (unreviewed entries).

Other members. Genes: SAMN05421753_102174 (A0A1I3C8U3)
